Organism: Rattus norvegicus (translated from human by orthology)

Regulation collected from pathway and interaction resources:
- Ikbkg acts on [this gene product] [BioGRID, HINT, HPRD, InnateDB, Lit-BM-17, REACH, SPIKE; PMID 12917689, 12917690, 16627981, 12917691, 15341735, 15870263, 30561431, 31366726, 34610306, 21988832, 22990857, 26802121, 21480003]
- A6IC17 inhibits [this gene product] [HINT, InnateDB, KEGG, REACH, RLIMS-P, SIGNOR, SPIKE, Sparser, iPTMnet; PMID 18636086, 19481526, 29755980, 19287453, 20863366, 23333767, 27844253, 30791439, 34177595]
- A6IW61 inhibits (majority of sources) or activates [this gene product] [PhosphoSite, REACH, SIGNOR, Sparser, iPTMnet; PMID 15870263, 34610306, 19481526, 20347313, 24614225]
- Chuk activates (majority of sources) or inhibits [this gene product] [REACH, SIGNOR, Sparser, iPTMnet; PMID 19481526, 20347313, 24614225]
- A6IH00 acts on [this gene product] [HINT, InnateDB, REACH, RLIMS-P, SPIKE, Sparser; PMID 18636086, 29755980]
- A6HKU0 inhibits [this gene product] [SIGNOR; PMID 29291351]
- A6IKR9 activates [this gene product] [SIGNOR, iPTMnet; PMID 24614225]
- Camk2a activates [this gene product] [PhosphoSite, SIGNOR, iPTMnet; PMID 24614225]
- Signalling regulators without a cited paper, each activates [this gene product]: A6IZX2 [KEGG]
- Signalling regulators without a cited paper, each inhibits [this gene product]: Casp8 [KEGG]
- Lef1 represses transcription of [this gene product] [ExTRI, NTNU.Curated, Pavlidis2021, TRRUST, DoRothEA confidence D; PMID 22157808, 24577083]
- A6HQV2 represses transcription of [this gene product] [ExTRI, NTNU.Curated; PMID 21577203]
- A6JIQ4 induces transcription of [this gene product] [ExTRI, NTNU.Curated; PMID 21573132]
- Foxp3 regulates transcription of [this gene product] [HTRIdb; PMID 20554955]
- Binding partners, no direction known: A0A8I6ALV8 [HINT, SPIKE; PMID 18222923, 19893491]; [this gene product] [BioGRID, HINT, NetPath; PMID 28187457, 28881612, 18313383, 27591049, 34610306, 18382763]; Mavs [HINT, InnateDB, SPIKE; PMID 18467330, 18636086]; Sqstm1 [KEGG, NetPath; PMID 18382763]; Traip [CancerCellMap, HPRD, Lit-BM-17; PMID 14676304]; Trpa1 [InnateDB, TRIP; PMID 16500080]; Ubc [BioGRID, HINT; PMID 17851586, 32185393, 33390248, 19373254, 20622874, 29576527, 34610306]

Target: Cyld
Identifier: F1LPJ6